Organism: Megalodesulfovibrio gigas DSM 1382 = ATCC 19364. Proteins placed by automatic annotation (unreviewed entries).

Member: phenylacetate--CoA ligase (EC 6.2.1.30). Genes: DGI_0194 (T2G6D9), paaK-2 (DGI_3493, T2GF21), DGI_3140 (T2GF96)
  2-phenylacetate + ATP + CoA = phenylacetyl-CoA + AMP + diphosphate [RHEA:20956]

Pathway: phenylacetate degradation (aromatic compound metabolism) in Megalodesulfovibrio gigas DSM 1382 = ATCC 19364.
